One subsystem of AGORA2 Helicobacter pullorum MIT 98 5489, a genome-scale metabolic model of Helicobacter pullorum MIT 98 5489, version 2.01: 3 reactions and 3 genes.
Reactions are grouped by the subsystem they have in other AGORA2 strains.

1. glutamate racemase, EC 5.1.1.3
   D-Glutamate <-> L-glutamate  (cytoplasm)
   Genes: 537972.5.149.peg

2. Glutamine Synthetase, EC 6.3.1.2
   ATP + L-glutamate + Ammonium -> ADP + L-glutamine + proton + hydrogenphosphate  (cytoplasm)
   Genes: 537972.5.944_18.peg

3. glutamate dehydrogenase (NADP), EC 1.4.1.4
   L-glutamate + Water + Nicotinamide adenine dinucleotide phosphate <-> 2-Oxoglutarate + proton + Nicotinamide adenine dinucleotide phosphate - reduced + Ammonium  (cytoplasm)
   Genes: 537972.5.400_8.peg

Subsystem: Glutamate metabolism